MapMan bin: Protein modification > glycosylation > N-linked glycosylation > DPMS dolichol-phosphate-mannose synthase complex > membrane-anchor component DPMS2
Species: Physcomitrium patens
Database: MapMan bin assignment (MapMan store resource 542)
Identifier: 18.1.1.2.2
Parent bin: Protein modification > glycosylation > N-linked glycosylation > DPMS dolichol-phosphate-mannose synthase complex

Genes assigned to this bin (1):
- pp3c22_2990v3.1
